MapMan bin: Photosynthesis > photophosphorylation > photosystem II > assembly > assembly factor (TerC)
Species: Malus domestica
Database: MapMan bin assignment (PLAZA 5.0)
Identifier: 1.1.1.3.17
Parent bin: Photosynthesis > photophosphorylation > photosystem II > assembly

Genes assigned to this bin (2):
- MD04G1111300
- MD12G1129500
